Coenzyme metabolism > iron-sulfur cluster assembly machinery > mitochondrial ISC system > transfer phase > scaffold protein (ISC-A)
Acer truncatum, MapMan bin assignment (PLAZA 5.0)

Identifier: 7.11.2.2.1
Parent bin: Coenzyme metabolism > iron-sulfur cluster assembly machinery > mitochondrial ISC system > transfer phase

Genes assigned to this bin (2):
- Atru.chr12.1024
- Atru.chr8.1550
